EMBL GEMs Arsenicibacter rosenii SM 1: Fatty acid activation
Organism: Arsenicibacter rosenii SM 1
3 reactions and 2 genes.
The model file names no subsystems; reactions are grouped by the subsystem or pathway that their identifiers have in BiGG, VMH, KEGG or MetaCyc, so a group may be only a fragment of its pathway.

- ATP + CoA + Hexadecanoate (n-C16:0) => AMP + Palmitoyl-CoA (n-C16:0CoA) + Diphosphate in the cytosol. Fatty acid  CoA ligase  hexadecanoate (EC 6.2.1.3), encoded by WP_071502548.1 or WP_071505693.1.
- ATP + CoA + Hexadecenoate (n-C16:1) => AMP + Hexadecenoyl-CoA (n-C16:1CoA) + Diphosphate in the cytosol. Fatty acid  CoA ligase  hexadecenoate, encoded by WP_071502548.1 or WP_071505693.1.
- ATP + CoA + Octadecenoate (n-C18:1) => AMP + Octadecenoyl-CoA (n-C18:1CoA) + Diphosphate in the cytosol. Fatty acid  CoA ligase  octadecenoate, encoded by WP_071502548.1 or WP_071505693.1.